MapMan bin: Protein biosynthesis > ribosome biogenesis > large ribosomal subunit (LSU) > LSU processome
Species: Gossypium hirsutum
Database: MapMan bin assignment (PLAZA 5.0)
Identifier: 17.1.2.2
Parent bin: Protein biosynthesis > ribosome biogenesis > large ribosomal subunit (LSU)
Child terms with annotated genes: Protein biosynthesis > ribosome biogenesis > large ribosomal subunit (LSU) > LSU processome > pre-60S ribosomal subunit nuclear assembly (52); Protein biosynthesis > ribosome biogenesis > large ribosomal subunit (LSU) > LSU processome > pre-60S ribosomal subunit nuclear export (21); Protein biosynthesis > ribosome biogenesis > large ribosomal subunit (LSU) > LSU processome > 60S ribosomal subunit cytoplasmic maturation (27)

Protein biosynthesis > ribosome biogenesis > large ribosomal subunit (LSU) > LSU processome > pre-60S ribosomal subunit nuclear assembly (52):
Gohir.A12G002500, Gohir.D09G009000, Gohir.A07G035500, Gohir.A01G209300, Gohir.A04G028700, Gohir.A01G215950, Gohir.D08G084900, Gohir.D08G025232, Gohir.A08G101400, Gohir.A10G240800, Gohir.A08G142700, Gohir.D09G246800, Gohir.D08G138800, Gohir.A07G156300, Gohir.D10G253000, Gohir.D02G218566, Gohir.A03G197200, Gohir.D07G229600, Gohir.D06G017700, Gohir.A03G053700, Gohir.D12G002200, Gohir.D03G078100, Gohir.A07G133200, Gohir.A06G019300, Gohir.A13G019000,
Gohir.A09G246200, Gohir.D11G143000, Gohir.D07G043600, Gohir.D05G358600, Gohir.D13G155100, Gohir.A07G039500, Gohir.D01G198400, Gohir.A02G105700, Gohir.A13G011400, Gohir.D03G113300, Gohir.D12G118600, Gohir.D13G029900, Gohir.A13G151000, Gohir.A09G009900, Gohir.A08G117800, Gohir.A11G136700, Gohir.A05G017100, Gohir.A12G276900, Gohir.A07G222900, Gohir.A08G014600, Gohir.D07G039500, Gohir.D05G018000, Gohir.D08G163700, Gohir.D13G012100, Gohir.D07G137700,
Gohir.A12G115100, Gohir.D07G162600

Protein biosynthesis > ribosome biogenesis > large ribosomal subunit (LSU) > LSU processome > pre-60S ribosomal subunit nuclear export (21):
Gohir.A01G176900, Gohir.A01G213500, Gohir.A08G204600, Gohir.A09G021300, Gohir.A09G166400, Gohir.A10G051500, Gohir.A10G056600, Gohir.A12G077000, Gohir.A13G122400, Gohir.D01G167700, Gohir.D01G202200, Gohir.D01G216210, Gohir.D01G216400, Gohir.D07G222400, Gohir.D08G221900, Gohir.D09G020700, Gohir.D09G162000, Gohir.D10G053200, Gohir.D10G058500, Gohir.D12G075200, Gohir.D13G126400

Protein biosynthesis > ribosome biogenesis > large ribosomal subunit (LSU) > LSU processome > 60S ribosomal subunit cytoplasmic maturation (27):
Gohir.A07G001400, Gohir.A02G068100, Gohir.A01G093200, Gohir.A10G200500, Gohir.A09G100300, Gohir.A12G232600, Gohir.D03G078500, Gohir.D10G208400, Gohir.A09G134200, Gohir.A05G065000, Gohir.D01G077700, Gohir.A05G291600, Gohir.D05G067600, Gohir.D09G099766, Gohir.D12G233900, Gohir.A02G105300, Gohir.A01G201400, Gohir.D01G191300, Gohir.D13G135000, Gohir.D02G074100, Gohir.D07G001800, Gohir.A12G233400, Gohir.A13G131500, Gohir.D05G292700, Gohir.D09G099700,
Gohir.D12G234800, Gohir.D09G130700
